A KEGG organism pathway
Organism: Candidatus Nitrososphaera gargensis (Prokaryotes > Archaea > Nitrososphaerota > Nitrososphaera)
The steps and any description are KEGG's general ones. This genome's genes are matched to them by orthology.

[Reactions]
* Cys-Gly => Glycine + L-Cysteine. Cys-Gly + H2O <=> L-Cysteine + Glycine (R00899, EC 3.4.11.1, 3.4.11.2). Catalysed by leucyl aminopeptidase: pepA (Ngar_c34750); aminopeptidase N: Ngar_c35070.
* R-S-Cysteinylglycine => S-Substituted L-cysteine + Glycine. R-S-Cysteinylglycine + H2O <=> S-Substituted L-cysteine + Glycine (R04951, EC 3.4.11.1, 3.4.11.2). Catalysed by leucyl aminopeptidase: pepA; aminopeptidase N: Ngar_c35070.
* NADP+ => NADPH. 6-Phospho-D-gluconate + NADP+ <=> D-Ribulose 5-phosphate + CO2 + NADPH + H+ (R01528, EC 1.1.1.44). Catalysed by 6-phosphogluconate dehydrogenase: gnd1 (Ngar_c06320), gnd2 (Ngar_c06890).

Name of this pathway: Glutathione metabolism - Candidatus Nitrososphaera gargensis
KEGG pathway nga00480
Class: Metabolism > Metabolism of other amino acids
